A KEGG organism pathway
Organism: Apis cerana (Asiatic honeybee) (Eukaryotes > Animals > Insects > Hymenoptera)
Projected from a reference pathway through KEGG orthologs, so not all of it need apply to this organism.

## Interactions and regulation (reference wiring, genes placed by orthology)
  Key: -> activation, -| inhibition, => induced expression, =| repressed expression, --- binding, -+- dissociation, ..> indirect effect, -/- lost interaction, ... state change.
  Pex1 is linked to Pex6 (relation type not given)
  Pex13 is linked to Pex14 (relation type not given)
  Pex5 is linked to Pex14 (relation type not given)

## Genes
  Pex16 (107996664): peroxisomal membrane protein PEX16 isoform X1 [K13335]
  107997529: peroxisomal biogenesis factor 3 [K13336]
  Pex19 (107993692): peroxisomal biogenesis factor 19 [K13337]
  Pmp70 (107992634): ATP-binding cassette sub-family D member 3 [K05677; EC 7.6.2.4]
  Pex1 (107999401): peroxisome biogenesis factor 1 isoform X1 [K13338; EC 3.6.4.-]
  Pex6 (108003555): peroxisome assembly factor 2 [K13339; EC 3.6.4.-]
  Pex5 (107999688): peroxisomal targeting signal 1 receptor [K13342]
  Pex14 (107993396): peroxisomal membrane protein PEX14 [K13343]
  Pex13 (108001309): peroxisomal membrane protein PEX13 [K13344]
  Pex12 (108003463): peroxisome assembly protein 12 [K13345]
  Pex10 (108002494): putative peroxisomal biogenesis factor 10 [K13346; EC 2.3.2.27]
  Pex2 (107992512): peroxisome biogenesis factor 2 [K06664; EC 2.3.2.27, 2.3.2.36]
  107997317: peroxisomal membrane protein 2 [K13347]
  108002885: mpv17-like protein 2 [K13348]
  107998065: mpv17-like protein [K13348]
  108001759: mpv17-like protein 2 [K13348]
  107993028: mpv17-like protein [K13348]
  114577461: uncharacterized protein LOC114577461 [K13349]
  107997652: mpv17-like protein [K13349]
  Pex11ab (107996853): peroxisomal membrane protein 11B [K13352]
  Pex11c (108003519): peroxisomal membrane protein 11C isoform X1 [K13353]
  PMP34 (107994880): peroxisomal membrane protein PMP34 [K13354]
  Hacl (107995125): 2-hydroxyacyl-CoA lyase 1 isoform X1 [K12261; EC 4.1.2.63]
  Amacr (107993894): alpha-methylacyl-CoA racemase [K01796; EC 5.1.99.4]
  Phyhd1 (107996052): phytanoyl-CoA dioxygenase [K00477; EC 1.14.11.18]
  107994105: peroxisomal acyl-coenzyme A oxidase 3-like [K00232; EC 1.3.3.6]
  107993340: probable peroxisomal acyl-coenzyme A oxidase 1 [K00232; EC 1.3.3.6]
  Mfe2 (107999187): peroxisomal multifunctional enzyme type 2 [K12405; EC 1.1.1.-, 4.2.1.107, 4.2.1.119]
  ScpX (107999394): non-specific lipid-transfer protein isoform X2 [K08764; EC 2.3.1.176]
  107997538: delta(3,5)-Delta(2,4)-dienoyl-CoA isomerase, mitochondrial [K12663; EC 5.3.3.21]
  ABCD (108003829): ATP-binding cassette sub-family D member 1 [K05676; EC 7.6.2.4]
  108004007: long-chain-fatty-acid--CoA ligase 1 isoform X2 [K01897; EC 6.2.1.3]
  Acsl (107992566): long-chain-fatty-acid--CoA ligase 4 isoform X1 [K01897; EC 6.2.1.3]
  107999492: enoyl-CoA delta isomerase 3, peroxisomal-like [K13239; EC 5.3.3.8]
  107998852: nucleoside diphosphate-linked moiety X motif 19-like [K13355; EC 3.6.1.77]
  108002380: malonyl-CoA decarboxylase, mitochondrial [K01578; EC 4.1.1.9]
  Dhap-at (108000482): dihydroxyacetone phosphate acyltransferase [K00649; EC 2.3.1.42]
  Agps (107992766): alkyldihydroxyacetonephosphate synthase [K00803; EC 2.5.1.26]
  107994047: fatty acyl-CoA reductase 1-like [K13356; EC 1.2.1.84]
  107994054: fatty acyl-CoA reductase wat [K13356; EC 1.2.1.84]
  108003266: putative fatty acyl-CoA reductase CG5065 isoform X1 [K13356; EC 1.2.1.84]
  108003267: putative fatty acyl-CoA reductase CG5065 [K13356; EC 1.2.1.84]
  107998355: fatty acyl-CoA reductase wat-like isoform X2 [K13356; EC 1.2.1.84]
  FAR1 (107998959): putative fatty acyl-CoA reductase CG5065 [K13356; EC 1.2.1.84]
  107998960: putative fatty acyl-CoA reductase CG5065 isoform X1 [K13356; EC 1.2.1.84]
  107998962: putative fatty acyl-CoA reductase CG8306 [K13356; EC 1.2.1.84]
  107998963: putative fatty acyl-CoA reductase CG5065 isoform X1 [K13356; EC 1.2.1.84]
  108001420: fatty acyl-CoA reductase 1-like [K13356; EC 1.2.1.84]
  108001523: putative fatty acyl-CoA reductase CG5065 [K13356; EC 1.2.1.84]
  gny (107992778): mevalonate kinase [K00869; EC 2.7.1.36]
  RpL29 (108000952): phosphomevalonate kinase [K13273; EC 2.7.4.2]
  Agxt (108001596): serine--pyruvate aminotransferase, mitochondrial isoform X1 [K00830; EC 2.6.1.44, 2.6.1.45, 2.6.1.51]
  108002807: D-aspartate oxidase isoform X2 [K00273; EC 1.4.3.3]
  Daao1 (108003311): D-aspartate oxidase [K00272; EC 1.4.3.1]
  Idh (107996004): isocitrate dehydrogenase [NADP] cytoplasmic [K00031; EC 1.1.1.42]
  107998032: hydroxymethylglutaryl-CoA lyase, mitochondrial [K01640; EC 4.1.3.4]
  Hao (107997612): peroxisomal (S)-2-hydroxy-acid oxidase GLO5 [K11517; EC 1.1.3.15]
  Cat (107993802): catalase [K03781; EC 1.11.1.6]
  Prx5 (107996137): peroxiredoxin-5, mitochondrial [K11187; EC 1.11.1.24]
  114578036: peroxiredoxin-5, mitochondrial-like [K11187; EC 1.11.1.24]
  107996551: superoxide dismutase [Cu-Zn], chloroplastic [K04565; EC 1.15.1.1]
  Sod1 (108000927): superoxide dismutase [Cu-Zn] [K04565; EC 1.15.1.1]
  Sod2 (107999352): superoxide dismutase [Mn], mitochondrial [K04564; EC 1.15.1.1]
  Prx2 (107992656): peroxiredoxin 1 [K13279; EC 1.11.1.24]
  ry (108003909): xanthine dehydrogenase isoform X1 [K00106; EC 1.17.1.4, 1.17.3.2]
  107992582: xanthine dehydrogenase/oxidase [K00106; EC 1.17.1.4, 1.17.3.2]
  108003751: dehydrogenase/reductase SDR family member 4-like [K11147; EC 1.1.-.-]
  Dhrs4 (108001177): tropinone reductase-like 3 [K11147; EC 1.1.-.-]

The pathway described above: Peroxisome - Apis cerana (Asiatic honeybee)
KEGG pathway acer04146
Class: Cellular Processes > Transport and catabolism
